Carbohydrate-active enzymes of one genome, by CAZy family (locus or protein name [GenBank protein]).
Glycoside Hydrolases (GH) in 46 proteins; GlycosylTransferases (GT) in 36 proteins; Carbohydrate Esterases (CE) in 3 proteins; Auxiliary Activitys (AA) in 1 proteins; Carbohydrate-Binding Modules (CBM) in 23 proteins

GH1
  FGM04_19735 [QGW98554.1]
  FGM04_04600 [QGW95903.1]
GH2
  FGM04_13035 (EbgA) [QGW97403.1]
  FGM04_14520 [QGW97653.1]
GH4
  FGM04_19720 [QGW98551.1]
  FGM04_13460 [QGW97471.1]
GH9
  FGM04_19400 [QGW98496.1]
GH13
  FGM04_11495 (TreC) [QGW97127.1]
  FGM04_02840 [QGW98866.1]
  FGM04_16560 [QGW98002.1]
  FGM04_19080 [QGW98448.1]
  FGM04_07960 [QGW96495.1]
GH18+CBM5+CBM5
  FGM04_18370 [QGW98319.1]
  FGM04_18380 [QGW98321.1]
GH18+CBM5+CBM73
  FGM04_13575 [QGW97492.1]
GH19+CBM5
  FGM04_03850 [QGW95770.1]
GH20
  FGM04_19390 [QGW98495.1]
  FGM04_06535 [QGW96238.1]
GH23
  FGM04_12065 [QGW98994.1]
  FGM04_10890 (MltC) [QGW97021.1]
  FGM04_18020 [QGW98252.1]
  FGM04_06400 [QGW96214.1]
  FGM04_05255 (MltF) [QGW96018.1]
  FGM04_06730 [QGW98924.1]
GH23+CBM50+CBM50+CBM50
  FGM04_20985 [QGW98776.1]
GH32
  FGM04_06880 [QGW96299.1]
GH36
  FGM04_04025 [QGW95802.1]
GH38
  FGM04_01630 (MngB) [QGW95391.1]
GH63
  FGM04_19250 [QGW98471.1]
GH73
  FGM04_06190 (FlgJ) [QGW96175.1]
GH77
  FGM04_17300 (MalQ) [QGW98130.1]
GH84
  FGM04_20820 [QGW98745.1]
GH102
  FGM04_03720 (MltA) [QGW95747.1]
GH103
  FGM04_06485 (MltB) [QGW96229.1]
  FGM04_18615 (MltB) [QGW98359.1]
GHnc
  FGM04_21765 [QGW99166.1]
  FGM04_10595 [QGW96966.1]
  FGM04_17980 [QGW98245.1]
  FGM04_03370 (MltG) [QGW98873.1]
GT1
  FGM04_10130 [QGW96883.1]
GT2
  FGM04_07945 [QGW96492.1]
  FGM04_01860 [QGW95422.1]
  FGM04_07010 [QGW96322.1]
  FGM04_00940 [QGW95266.1]
  FGM04_13200 [QGW97428.1]
  FGM04_07005 [QGW96321.1]
GT4
  FGM04_14270 [QGW97606.1]
  FGM04_04265 [QGW95846.1]
  FGM04_04260 [QGW95845.1]
  FGM04_07015 [QGW96323.1]
  FGM04_01865 [QGW95423.1]
  FGM04_04330 [QGW95858.1]
GT4+CE4
  FGM04_14260 [QGW97604.1]
GT5
  FGM04_11370 (GlgA) [QGW97112.1]
GT9
  FGM04_13205 [QGW97429.1]
  FGM04_14065 [QGW97575.1]
  FGM04_13195 (WaaF) [QGW97427.1]
GT19
  FGM04_08240 [QGW96546.1]
GT28
  FGM04_15880 (MurG) [QGW97891.1]
GT30
  FGM04_13190 [QGW97426.1]
GT35
  FGM04_01990 [QGW95443.1]
GT51
  FGM04_05795 (PbpC) [QGW96108.1]
  FGM04_18965 [QGW98426.1]
  FGM04_17480 (MrcB) [QGW98160.1]
  FGM04_02645 (MtgA) [QGW98863.1]
GT56
  FGM04_07035 [QGW96327.1]
GT73
  FGM04_14275 [QGW97607.1]
GT104
  FGM04_18795 (EarP) [QGW98394.1]
GT107+GT107
  FGM04_00950 [QGW95268.1]
GT119
  FGM04_15875 (FtsW) [QGW97890.1]
  FGM04_18620 (RodA) [QGW98360.1]
GT121
  FGM04_14265 [QGW97605.1]
  FGM04_04270 [QGW95847.1]
GTnc
  FGM04_07955 [QGW96494.1]
  FGM04_04285 [QGW95850.1]
CE9
  FGM04_06550 (NagA) [QGW96241.1]
CE11
  FGM04_15905 (LpxC) [QGW97895.1]
AA10+CBM73
  FGM04_11240 (GbpA) [QGW97087.1]
CBM5+CBM5
  FGM04_18385 [QGW99066.1]
CBM5+GH19+CBM73
  FGM04_18390 [QGW98322.1]
CBM34+GH13
  FGM04_14560 (MalZ) [QGW97661.1]
CBM41+CBM48+GH13
  FGM04_10715 (PulA) [QGW96989.1]
CBM48+GH13
  FGM04_17295 (GlgB) [QGW98129.1]
  FGM04_17290 (GlgX) [QGW98128.1]
  FGM04_02285 (GlgX) [QGW95501.1]
CBM50
  FGM04_12665 [QGW97333.1]
CBM50+CBM50
  FGM04_09695 [QGW96805.1]
  FGM04_17825 [QGW98221.1]
CBM73
  FGM04_13580 [QGW97493.1]
CBM73+GH18+CBM5
  FGM04_18430 [QGW99067.1]
CBMnc
  FGM04_11060 [QGW97053.1]

This is Aeromonas veronii HX3.